Pathway: Cobalamin transport and metabolism - Alosa sapidissima (American shad)
KEGG pathway asad04980
Organism: Alosa sapidissima (American shad) (Eukaryotes > Animals > Fishes > other Teleostei)
The steps and any description are KEGG's general ones. This genome's genes are matched to them by orthology.
Class: Organismal Systems > Digestive system

Interactions and regulation (reference wiring, genes placed by orthology):
* znf76/znf143b binds hcfc1a/hcfc1b.
* znf76/znf143b is linked to thap11 (relation type not given).
* hcfc1a/hcfc1b induces expression of mmachc.
* mmab activates Cob(II)alamin by binding.
* Cobamide coenzyme activates mmut.
* Cobamide coenzyme binds mmaa.
* mmaa binds mmut.
* tcn2 binds Cyanocobalamin/Methylcobalamin/Cobamide coenzyme.
* tcn2 dissociates from Cyanocobalamin/Methylcobalamin/Cobamide coenzyme.
* Hydroxocobalamin/Cyanocobalamin/Methylcobalamin activates mmachc by binding.
* Cob(II)alamin binds mmadhcb/mmadhca.
* Cob(II)alamin activates mmadhcb/mmadhca by binding.
* mmadhcb/mmadhca changes state to Cob(II)alamin.
* [Methionine synthase]-cob(II)alamin activates mtrr by binding.

Genes:
* mtr (121699987): (RefSeq) methionine synthase [K00548; EC 2.1.1.13]
* mtrr (121688110): (RefSeq) methionine synthase reductase [K00597; EC 1.16.1.8]
* mmab (121715947): (RefSeq) corrinoid adenosyltransferase [K00798; EC 2.5.1.17]
* mmut (121712160): (RefSeq) methylmalonyl-CoA mutase, mitochondrial [K01847; EC 5.4.99.2]
* abcd4 (121716860): (RefSeq) ATP-binding cassette sub-family D member 4 isoform X1 [K05678; EC 7.6.2.8]
* mmaa (121713253): GTPase [K07588; EC 3.6.5.-]
* prdx1 (121679081): (RefSeq) peroxiredoxin-1 [K13279; EC 1.11.1.24]
* prdx2 (121718998): (RefSeq) peroxiredoxin-2 [K13279; EC 1.11.1.24]
* lmbrd1 (121685236): LMBR1 domain-containing protein 1 [K14617]
* mmachc (121724799): (RefSeq) cyanocobalamin reductase \/ alkylcobalamin dealkylase isoform X1 [K14618; EC 1.16.1.6, 2.5.1.151]
* tcn2 (121715096): transcobalamin-2 [K14619]
* hcfc1a (121706634): host cell factor 1 [K14966]
* hcfc1b (121713323): host cell factor 1 [K14966]
* znf76 (121706572): zinc finger protein 143/76 [K20828]
* znf143b (121724402): zinc finger protein 143/76 [K20828]
* thap11 (121723290): THAP domain-containing protein 11 [K23211]
* mmadhcb (121695474): cobalamin trafficking protein CblD [K26006]
* mmadhca (121698734): cobalamin trafficking protein CblD [K26006]
